Heme O biosynthesis in Chryseotalea sanaruensis

Class: Porphyrin-containing compound metabolism. Proteins placed by automatic annotation (unreviewed entries).

Sub-pathway: heme O from protoheme
Step 1 of 1: heme o synthase (EC 2.5.1.141). Genes: ctaB (SanaruYs_31980, A0A401UDI0)
  heme b + (2E,6E)-farnesyl diphosphate + H2O = Fe(II)-heme o + diphosphate [RHEA:28070]
